One subsystem of Lelliottia_amnigena_S22_bc22_testmultiplegenomes (TheMEMOLab/SalmonMicrobialGenomeAtlas_SMGA), a genome-scale metabolic model of Lelliottia amnigena: 3 reactions and 3 genes.
The model file names no subsystems; reactions are grouped by the subsystem or pathway that their identifiers have in BiGG, VMH, KEGG or MetaCyc, so a group may be only a fragment of its pathway.

1. glutamate racemase, EC 5.1.1.3
   L-Glutamate ⇌ D-Glutamate  (cytosol)
   Genes: Lelliottia_amnigena_S22_bc22__testmultiplegenomes.RAST.CDS.2519

2. UDP N acetylmuramoyl L alanine D glutamate ligaseADP forming, EC 6.3.2.9
   ATP + D-Glutamate + UDP-N-acetylmuramoyl-L-alanine → H+ + ADP + Phosphate + UDP-N-acetylmuramoyl-L-alanyl-D-glutamate  (cytosol)
   Genes: Lelliottia_amnigena_S22_bc22__testmultiplegenomes.RAST.CDS.1614

3. UDP N acetylmuramate L alanine ligase ADP forming, EC 6.3.2.8
   ATP + L-Alanine + UDP-N-acetylmuramate → H+ + ADP + Phosphate + UDP-N-acetylmuramoyl-L-alanine  (cytosol)
   Genes: Lelliottia_amnigena_S22_bc22__testmultiplegenomes.RAST.CDS.1610

Genes: Lelliottia_amnigena_S22_bc22__testmultiplegenomes.RAST.CDS.2519, Lelliottia_amnigena_S22_bc22__testmultiplegenomes.RAST.CDS.1614, Lelliottia_amnigena_S22_bc22__testmultiplegenomes.RAST.CDS.1610

Subsystem: D-Glutamine and D-glutamate metabolism